One subsystem of 699240.12 (emmamglass/PATHGENN), a genome-scale metabolic model of Candidatus Lachnocurva vaginae: 4 reactions and 5 genes.
The model file names no subsystems; reactions are grouped by the subsystem or pathway that their identifiers have in BiGG, VMH, KEGG or MetaCyc, so a group may be only a fragment of its pathway.
The model names genes by KEGG entries, such as rix:RO1_14520. These are probably homologs, not this organism's own genes.

1. Glycerone-Phosphate Phosphate-Lyase (Methylglyoxal-Forming), EC 4.2.3.3
   Glycerone-phosphate → 2-Oxopropanal + Phosphate  (cytosol)
   Genes: rix:RO1_14520

2. 2-Oxobutanoate formate lyase, EC 2.3.1.-, 2.3.1.54
   2-Oxobutyrate + CoA ⇌ Formate + Propionyl-CoA  (cytosol)
   Genes: olo:ADJ70_09965 or mfun:GXM21_04355

3. PTAALT-RXN, EC 2.3.1.-, 2.3.1.222, 2.3.1.8
   Propionyl-CoA + Phosphate ⇌ Propionyl phosphate + CoA  (cytosol)
   Genes: ere:EUBREC_1443

4. ATP:propanoate phosphotransferase, EC 2.7.2.1, 2.7.2.15
   Propionate + ATP ⇌ ADP + Propionyl phosphate  (cytosol)
   Genes: csci:HDCHBGLK_02912

Genes: rix:RO1_14520, ere:EUBREC_1443, olo:ADJ70_09965, mfun:GXM21_04355, csci:HDCHBGLK_02912

Subsystem: Propanoate metabolism